Butanoate metabolism in Clostridium carboxidivorans P7

Class: Lipid metabolism. Proteins placed by automatic annotation (unreviewed entries).

Other members. Genes: CcarbDRAFT_1245 (C6PR28), CcarbDRAFT_4547 (C6Q0I0), CcarbDRAFT_4869 (C6Q1F2)
